Ribosome biogenesis in eukaryotes - Pleurodeles waltl (Iberian ribbed newt) (part 2 of 5)
KEGG pathway pwl03008
Organism: Pleurodeles waltl (Iberian ribbed newt) (Eukaryotes > Animals > Amphibians > Caudata)
The steps and any description are KEGG's general ones. This genome's genes are matched to them by orthology.

## Genes
* 138253152: 5S ribosomal RNA [K01981]
* 138253153: 5S ribosomal RNA [K01981]
* 138253155: 5S ribosomal RNA [K01981]
* 138253156: 5S ribosomal RNA [K01981]
* 138253157: 5S ribosomal RNA [K01981]
* 138253158: 5S ribosomal RNA [K01981]
* 138253159: 5S ribosomal RNA [K01981]
* 138253160: 5S ribosomal RNA [K01981]
* 138253161: 5S ribosomal RNA [K01981]
* 138253162: 5S ribosomal RNA [K01981]
* 138253163: 5S ribosomal RNA [K01981]
* 138253164: 5S ribosomal RNA [K01981]
* 138253165: 5S ribosomal RNA [K01981]
* 138253166: 5S ribosomal RNA [K01981]
* 138253167: 5S ribosomal RNA [K01981]
* 138253168: 5S ribosomal RNA [K01981]
* 138253169: 5S ribosomal RNA [K01981]
* 138253170: 5S ribosomal RNA [K01981]
* 138253171: 5S ribosomal RNA [K01981]
* 138253172: 5S ribosomal RNA [K01981]
* 138253173: 5S ribosomal RNA [K01981]
* 138253174: 5S ribosomal RNA [K01981]
* 138253175: 5S ribosomal RNA [K01981]
* 138253176: 5S ribosomal RNA [K01981]
* 138253177: 5S ribosomal RNA [K01981]
* 138253178: 5S ribosomal RNA [K01981]
* 138253179: 5S ribosomal RNA [K01981]
* 138253180: 5S ribosomal RNA [K01981]
* 138253181: 5S ribosomal RNA [K01981]
* 138253182: 5S ribosomal RNA [K01981]
* 138253183: 5S ribosomal RNA [K01981]
* 138253184: 5S ribosomal RNA [K01981]
* 138253185: 5S ribosomal RNA [K01981]
* 138253186: 5S ribosomal RNA [K01981]
* 138253187: 5S ribosomal RNA [K01981]
* 138253188: 5S ribosomal RNA [K01981]
* 138253189: 5S ribosomal RNA [K01981]
* 138253190: 5S ribosomal RNA [K01981]
* 138253191: 5S ribosomal RNA [K01981]
* 138253192: 5S ribosomal RNA [K01981]
* 138253193: 5S ribosomal RNA [K01981]
* 138253194: 5S ribosomal RNA [K01981]
* 138253195: 5S ribosomal RNA [K01981]
* 138253196: 5S ribosomal RNA [K01981]
* 138253197: 5S ribosomal RNA [K01981]
* 138253198: 5S ribosomal RNA [K01981]
* 138253199: 5S ribosomal RNA [K01981]
* 138253200: 5S ribosomal RNA [K01981]
* 138253201: 5S ribosomal RNA [K01981]
* 138253202: 5S ribosomal RNA [K01981]
* 138253203: 5S ribosomal RNA [K01981]
* 138253204: 5S ribosomal RNA [K01981]
* 138253205: 5S ribosomal RNA [K01981]
* 138253206: 5S ribosomal RNA [K01981]
* 138253207: 5S ribosomal RNA [K01981]
* 138253208: 5S ribosomal RNA [K01981]
* 138253209: 5S ribosomal RNA [K01981]
* 138253210: 5S ribosomal RNA [K01981]
* 138253211: 5S ribosomal RNA [K01981]
* 138253212: 5S ribosomal RNA [K01981]
* 138253213: 5S ribosomal RNA [K01981]
* 138253214: 5S ribosomal RNA [K01981]
* 138253216: 5S ribosomal RNA [K01981]
* 138253217: 5S ribosomal RNA [K01981]
* 138253218: 5S ribosomal RNA [K01981]
* 138253219: 5S ribosomal RNA [K01981]
* 138253220: 5S ribosomal RNA [K01981]
* 138253221: 5S ribosomal RNA [K01981]
* 138253222: 5S ribosomal RNA [K01981]
* 138253223: 5S ribosomal RNA [K01981]
* 138253224: 5S ribosomal RNA [K01981]
* 138253225: 5S ribosomal RNA [K01981]
* 138253226: 5S ribosomal RNA [K01981]
* 138253227: 5S ribosomal RNA [K01981]
* 138253228: 5S ribosomal RNA [K01981]
* 138253229: 5S ribosomal RNA [K01981]
* 138253230: 5S ribosomal RNA [K01981]
* 138253232: 5S ribosomal RNA [K01981]
* 138253233: 5S ribosomal RNA [K01981]
* 138253234: 5S ribosomal RNA [K01981]
* 138253235: 5S ribosomal RNA [K01981]
* 138253236: 5S ribosomal RNA [K01981]
* 138253237: 5S ribosomal RNA [K01981]
* 138253238: 5S ribosomal RNA [K01981]
* 138253239: 5S ribosomal RNA [K01981]
* 138253240: 5S ribosomal RNA [K01981]
* 138253241: 5S ribosomal RNA [K01981]
* 138253242: 5S ribosomal RNA [K01981]
* 138253243: 5S ribosomal RNA [K01981]
* 138253244: 5S ribosomal RNA [K01981]
* 138253245: 5S ribosomal RNA [K01981]
* 138253246: 5S ribosomal RNA [K01981]
* 138253248: 5S ribosomal RNA [K01981]
* 138253249: 5S ribosomal RNA [K01981]
* 138253250: 5S ribosomal RNA [K01981]
* 138253251: 5S ribosomal RNA [K01981]
* 138253252: 5S ribosomal RNA [K01981]
* 138253253: 5S ribosomal RNA [K01981]
* 138253254: 5S ribosomal RNA [K01981]
* 138253255: 5S ribosomal RNA [K01981]
* 138253256: 5S ribosomal RNA [K01981]
* 138253257: 5S ribosomal RNA [K01981]
* 138253258: 5S ribosomal RNA [K01981]
* 138253259: 5S ribosomal RNA [K01981]
* 138253260: 5S ribosomal RNA [K01981]
* 138253261: 5S ribosomal RNA [K01981]
* 138253262: 5S ribosomal RNA [K01981]
* 138253263: 5S ribosomal RNA [K01981]
* 138253264: 5S ribosomal RNA [K01981]
* 138253265: 5S ribosomal RNA [K01981]
* 138253266: 5S ribosomal RNA [K01981]
* 138253267: 5S ribosomal RNA [K01981]
* 138253268: 5S ribosomal RNA [K01981]
* 138253269: 5S ribosomal RNA [K01981]
* 138253270: 5S ribosomal RNA [K01981]
* 138253271: 5S ribosomal RNA [K01981]
* 138253272: 5S ribosomal RNA [K01981]
* 138253273: 5S ribosomal RNA [K01981]
* 138253274: 5S ribosomal RNA [K01981]
* 138253275: 5S ribosomal RNA [K01981]
* 138253276: 5S ribosomal RNA [K01981]
* 138253277: 5S ribosomal RNA [K01981]
* 138253279: 5S ribosomal RNA [K01981]
* 138253280: 5S ribosomal RNA [K01981]
* 138253281: 5S ribosomal RNA [K01981]
* 138253282: 5S ribosomal RNA [K01981]
* 138253283: 5S ribosomal RNA [K01981]
* 138253284: 5S ribosomal RNA [K01981]
* 138253285: 5S ribosomal RNA [K01981]
* 138253286: 5S ribosomal RNA [K01981]
* 138253287: 5S ribosomal RNA [K01981]
* 138253288: 5S ribosomal RNA [K01981]
* 138253289: 5S ribosomal RNA [K01981]
* 138253290: 5S ribosomal RNA [K01981]
* 138253291: 5S ribosomal RNA [K01981]
* 138253292: 5S ribosomal RNA [K01981]
* 138253293: 5S ribosomal RNA [K01981]
* 138253294: 5S ribosomal RNA [K01981]
* 138253295: 5S ribosomal RNA [K01981]
* 138253296: 5S ribosomal RNA [K01981]
* 138253297: 5S ribosomal RNA [K01981]
* 138253298: 5S ribosomal RNA [K01981]
* 138253299: 5S ribosomal RNA [K01981]
* 138253300: 5S ribosomal RNA [K01981]
* 138253301: 5S ribosomal RNA [K01981]
* 138253302: 5S ribosomal RNA [K01981]
* 138253303: 5S ribosomal RNA [K01981]
* 138253304: 5S ribosomal RNA [K01981]
* 138253305: 5S ribosomal RNA [K01981]
* 138253306: 5S ribosomal RNA [K01981]
* 138253307: 5S ribosomal RNA [K01981]
* 138253308: 5S ribosomal RNA [K01981]
* 138253309: 5S ribosomal RNA [K01981]
* 138253310: 5S ribosomal RNA [K01981]
* 138253311: 5S ribosomal RNA [K01981]
* 138253312: 5S ribosomal RNA [K01981]
* 138253313: 5S ribosomal RNA [K01981]
* 138253314: 5S ribosomal RNA [K01981]
* 138253315: 5S ribosomal RNA [K01981]
* 138253316: 5S ribosomal RNA [K01981]
* 138253317: 5S ribosomal RNA [K01981]
* 138253318: 5S ribosomal RNA [K01981]
* 138253319: 5S ribosomal RNA [K01981]
* 138253320: 5S ribosomal RNA [K01981]
* 138253321: 5S ribosomal RNA [K01981]
* 138253322: 5S ribosomal RNA [K01981]
* 138253323: 5S ribosomal RNA [K01981]
* 138253324: 5S ribosomal RNA [K01981]
* 138253325: 5S ribosomal RNA [K01981]
* 138253326: 5S ribosomal RNA [K01981]
* 138253327: 5S ribosomal RNA [K01981]
* 138253328: 5S ribosomal RNA [K01981]
* 138253329: 5S ribosomal RNA [K01981]
* 138253330: 5S ribosomal RNA [K01981]
* 138253331: 5S ribosomal RNA [K01981]
* 138253332: 5S ribosomal RNA [K01981]
* 138253333: 5S ribosomal RNA [K01981]
* 138253334: 5S ribosomal RNA [K01981]
* 138253335: 5S ribosomal RNA [K01981]
* 138253336: 5S ribosomal RNA [K01981]
* 138253337: 5S ribosomal RNA [K01981]
* 138253338: 5S ribosomal RNA [K01981]
* 138253340: 5S ribosomal RNA [K01981]
* 138253341: 5S ribosomal RNA [K01981]
* 138253342: 5S ribosomal RNA [K01981]
* 138253343: 5S ribosomal RNA [K01981]
* 138253344: 5S ribosomal RNA [K01981]
* 138253345: 5S ribosomal RNA [K01981]
* 138253346: 5S ribosomal RNA [K01981]
* 138253347: 5S ribosomal RNA [K01981]
* 138253348: 5S ribosomal RNA [K01981]
* 138253349: 5S ribosomal RNA [K01981]
* 138253350: 5S ribosomal RNA [K01981]
* 138253351: 5S ribosomal RNA [K01981]
* 138253352: 5S ribosomal RNA [K01981]
* 138253353: 5S ribosomal RNA [K01981]
* 138253354: 5S ribosomal RNA [K01981]
* 138253355: 5S ribosomal RNA [K01981]
* 138253356: 5S ribosomal RNA [K01981]
* 138253357: 5S ribosomal RNA [K01981]
* 138253358: 5S ribosomal RNA [K01981]
* 138253359: 5S ribosomal RNA [K01981]
* 138253360: 5S ribosomal RNA [K01981]
* 138253361: 5S ribosomal RNA [K01981]
* 138253362: 5S ribosomal RNA [K01981]
* 138253363: 5S ribosomal RNA [K01981]
* 138253364: 5S ribosomal RNA [K01981]
* 138253365: 5S ribosomal RNA [K01981]
* 138253366: 5S ribosomal RNA [K01981]
* 138253367: 5S ribosomal RNA [K01981]
* 138253368: 5S ribosomal RNA [K01981]
* 138253369: 5S ribosomal RNA [K01981]
* 138253370: 5S ribosomal RNA [K01981]
* 138253371: 5S ribosomal RNA [K01981]
* 138253372: 5S ribosomal RNA [K01981]
* 138253373: 5S ribosomal RNA [K01981]
* 138253374: 5S ribosomal RNA [K01981]
* 138253375: 5S ribosomal RNA [K01981]
* 138253376: 5S ribosomal RNA [K01981]
* 138253377: 5S ribosomal RNA [K01981]
* 138253378: 5S ribosomal RNA [K01981]
* 138253379: 5S ribosomal RNA [K01981]
* 138253380: 5S ribosomal RNA [K01981]
* 138253381: 5S ribosomal RNA [K01981]
* 138253382: 5S ribosomal RNA [K01981]
* 138253383: 5S ribosomal RNA [K01981]
* 138253384: 5S ribosomal RNA [K01981]
* 138253385: 5S ribosomal RNA [K01981]
* 138253386: 5S ribosomal RNA [K01981]
* 138253387: 5S ribosomal RNA [K01981]
* 138253388: 5S ribosomal RNA [K01981]
* 138253389: 5S ribosomal RNA [K01981]
* 138253390: 5S ribosomal RNA [K01981]
* 138253391: 5S ribosomal RNA [K01981]
* 138253392: 5S ribosomal RNA [K01981]
* 138253393: 5S ribosomal RNA [K01981]
* 138253394: 5S ribosomal RNA [K01981]
* 138253395: 5S ribosomal RNA [K01981]
* 138253396: 5S ribosomal RNA [K01981]
* 138253397: 5S ribosomal RNA [K01981]
* 138253398: 5S ribosomal RNA [K01981]
* 138253399: 5S ribosomal RNA [K01981]
* 138253401: 5S ribosomal RNA [K01981]
* 138253402: 5S ribosomal RNA [K01981]
* 138253403: 5S ribosomal RNA [K01981]
* 138253404: 5S ribosomal RNA [K01981]
* 138253405: 5S ribosomal RNA [K01981]
* 138253406: 5S ribosomal RNA [K01981]
* 138253407: 5S ribosomal RNA [K01981]
* 138253408: 5S ribosomal RNA [K01981]
* 138253409: 5S ribosomal RNA [K01981]
* 138253410: 5S ribosomal RNA [K01981]
* 138253411: 5S ribosomal RNA [K01981]
* 138253412: 5S ribosomal RNA [K01981]
* 138253413: 5S ribosomal RNA [K01981]
* 138253414: 5S ribosomal RNA [K01981]
* 138253415: 5S ribosomal RNA [K01981]
* 138253416: 5S ribosomal RNA [K01981]
* 138253417: 5S ribosomal RNA [K01981]
* 138253418: 5S ribosomal RNA [K01981]
* 138253419: 5S ribosomal RNA [K01981]
* 138253420: 5S ribosomal RNA [K01981]
* 138253421: 5S ribosomal RNA [K01981]
* 138253422: 5S ribosomal RNA [K01981]
* 138253423: 5S ribosomal RNA [K01981]
* 138253424: 5S ribosomal RNA [K01981]
* 138253425: 5S ribosomal RNA [K01981]
* 138253426: 5S ribosomal RNA [K01981]
* 138253427: 5S ribosomal RNA [K01981]
* 138253428: 5S ribosomal RNA [K01981]
* 138253429: 5S ribosomal RNA [K01981]
* 138253430: 5S ribosomal RNA [K01981]
* 138253432: 5S ribosomal RNA [K01981]
* 138253433: 5S ribosomal RNA [K01981]
* 138253434: 5S ribosomal RNA [K01981]
* 138253435: 5S ribosomal RNA [K01981]
* 138253436: 5S ribosomal RNA [K01981]
* 138253437: 5S ribosomal RNA [K01981]
* 138253438: 5S ribosomal RNA [K01981]
* 138253439: 5S ribosomal RNA [K01981]
* 138253440: 5S ribosomal RNA [K01981]
* 138253441: 5S ribosomal RNA [K01981]
* 138253442: 5S ribosomal RNA [K01981]
* 138253443: 5S ribosomal RNA [K01981]
* 138253444: 5S ribosomal RNA [K01981]
* 138253445: 5S ribosomal RNA [K01981]
* 138253446: 5S ribosomal RNA [K01981]
* 138253447: 5S ribosomal RNA [K01981]
* 138253448: 5S ribosomal RNA [K01981]
* 138253449: 5S ribosomal RNA [K01981]
* 138253450: 5S ribosomal RNA [K01981]
* 138253451: 5S ribosomal RNA [K01981]
* 138253452: 5S ribosomal RNA [K01981]
* 138253453: 5S ribosomal RNA [K01981]
* 138253454: 5S ribosomal RNA [K01981]
* 138253455: 5S ribosomal RNA [K01981]
* 138253456: 5S ribosomal RNA [K01981]
* 138253457: 5S ribosomal RNA [K01981]
* 138253458: 5S ribosomal RNA [K01981]
* 138253459: 5S ribosomal RNA [K01981]
* 138253460: 5S ribosomal RNA [K01981]
* 138253461: 5S ribosomal RNA [K01981]
* 138253462: 5S ribosomal RNA [K01981]
* 138253463: 5S ribosomal RNA [K01981]
* 138253464: 5S ribosomal RNA [K01981]
* 138253465: 5S ribosomal RNA [K01981]
* 138253466: 5S ribosomal RNA [K01981]
* 138253467: 5S ribosomal RNA [K01981]
* 138253468: 5S ribosomal RNA [K01981]
* 138253469: 5S ribosomal RNA [K01981]
* 138253470: 5S ribosomal RNA [K01981]
* 138253471: 5S ribosomal RNA [K01981]
* 138253472: 5S ribosomal RNA [K01981]
* 138253473: 5S ribosomal RNA [K01981]
* 138253474: 5S ribosomal RNA [K01981]
* 138253475: 5S ribosomal RNA [K01981]
* 138253476: 5S ribosomal RNA [K01981]
* 138253477: 5S ribosomal RNA [K01981]
* 138253478: 5S ribosomal RNA [K01981]
* 138253479: 5S ribosomal RNA [K01981]
* 138253480: 5S ribosomal RNA [K01981]
* 138253481: 5S ribosomal RNA [K01981]
* 138253482: 5S ribosomal RNA [K01981]
* 138253483: 5S ribosomal RNA [K01981]
* 138253484: 5S ribosomal RNA [K01981]
* 138253485: 5S ribosomal RNA [K01981]
* 138253486: 5S ribosomal RNA [K01981]
* 138253487: 5S ribosomal RNA [K01981]
* 138253488: 5S ribosomal RNA [K01981]
* 138253489: 5S ribosomal RNA [K01981]
* 138253490: 5S ribosomal RNA [K01981]
* 138253491: 5S ribosomal RNA [K01981]
* 138253492: 5S ribosomal RNA [K01981]
* 138253493: 5S ribosomal RNA [K01981]
* 138253494: 5S ribosomal RNA [K01981]
* 138253495: 5S ribosomal RNA [K01981]
* 138253496: 5S ribosomal RNA [K01981]
* 138253497: 5S ribosomal RNA [K01981]
* 138253498: 5S ribosomal RNA [K01981]
* 138253499: 5S ribosomal RNA [K01981]
* 138253500: 5S ribosomal RNA [K01981]
* 138253501: 5S ribosomal RNA [K01981]
* 138253502: 5S ribosomal RNA [K01981]
* 138253503: 5S ribosomal RNA [K01981]
* 138253504: 5S ribosomal RNA [K01981]
* 138253505: 5S ribosomal RNA [K01981]
* 138253506: 5S ribosomal RNA [K01981]
* 138253508: 5S ribosomal RNA [K01981]
* 138253509: 5S ribosomal RNA [K01981]
* 138253510: 5S ribosomal RNA [K01981]
* 138253511: 5S ribosomal RNA [K01981]
* 138253512: 5S ribosomal RNA [K01981]
* 138253513: 5S ribosomal RNA [K01981]
* 138253514: 5S ribosomal RNA [K01981]
* 138253515: 5S ribosomal RNA [K01981]
* 138253516: 5S ribosomal RNA [K01981]
* 138253517: 5S ribosomal RNA [K01981]
* 138253518: 5S ribosomal RNA [K01981]
* 138253519: 5S ribosomal RNA [K01981]
* 138253520: 5S ribosomal RNA [K01981]
* 138253521: 5S ribosomal RNA [K01981]
* 138253522: 5S ribosomal RNA [K01981]
* 138253523: 5S ribosomal RNA [K01981]
* 138253524: 5S ribosomal RNA [K01981]
* 138253525: 5S ribosomal RNA [K01981]
* 138253526: 5S ribosomal RNA [K01981]
* 138253527: 5S ribosomal RNA [K01981]
* 138253528: 5S ribosomal RNA [K01981]
* 138253529: 5S ribosomal RNA [K01981]
* 138253530: 5S ribosomal RNA [K01981]
* 138253531: 5S ribosomal RNA [K01981]
* 138253532: 5S ribosomal RNA [K01981]
* 138253533: 5S ribosomal RNA [K01981]
* 138253534: 5S ribosomal RNA [K01981]
* 138253535: 5S ribosomal RNA [K01981]
* 138253536: 5S ribosomal RNA [K01981]
* 138253537: 5S ribosomal RNA [K01981]
* 138253539: 5S ribosomal RNA [K01981]
* 138253540: 5S ribosomal RNA [K01981]
* 138253541: 5S ribosomal RNA [K01981]
* 138253542: 5S ribosomal RNA [K01981]
* 138253543: 5S ribosomal RNA [K01981]
* 138253544: 5S ribosomal RNA [K01981]
* 138253545: 5S ribosomal RNA [K01981]
* 138253546: 5S ribosomal RNA [K01981]
* 138253547: 5S ribosomal RNA [K01981]
* 138253548: 5S ribosomal RNA [K01981]
* 138253549: 5S ribosomal RNA [K01981]
* 138253550: 5S ribosomal RNA [K01981]
* 138253551: 5S ribosomal RNA [K01981]
* 138253552: 5S ribosomal RNA [K01981]
* 138253553: 5S ribosomal RNA [K01981]
* 138253555: 5S ribosomal RNA [K01981]
* 138253556: 5S ribosomal RNA [K01981]
* 138253557: 5S ribosomal RNA [K01981]
* 138253558: 5S ribosomal RNA [K01981]
* 138253559: 5S ribosomal RNA [K01981]
* 138253560: 5S ribosomal RNA [K01981]
* 138253561: 5S ribosomal RNA [K01981]
* 138253562: 5S ribosomal RNA [K01981]
* 138253563: 5S ribosomal RNA [K01981]
* 138253564: 5S ribosomal RNA [K01981]
* 138253565: 5S ribosomal RNA [K01981]
* 138253566: 5S ribosomal RNA [K01981]
* 138253567: 5S ribosomal RNA [K01981]
* 138253568: 5S ribosomal RNA [K01981]
* 138253569: 5S ribosomal RNA [K01981]
* 138253570: 5S ribosomal RNA [K01981]
* 138253571: 5S ribosomal RNA [K01981]
* 138253572: 5S ribosomal RNA [K01981]
* 138253573: 5S ribosomal RNA [K01981]
* 138253574: 5S ribosomal RNA [K01981]
* 138253575: 5S ribosomal RNA [K01981]
* 138253576: 5S ribosomal RNA [K01981]
* 138253577: 5S ribosomal RNA [K01981]
* 138253578: 5S ribosomal RNA [K01981]
* 138253579: 5S ribosomal RNA [K01981]
* 138253580: 5S ribosomal RNA [K01981]
* 138253581: 5S ribosomal RNA [K01981]
* 138253582: 5S ribosomal RNA [K01981]
* 138253583: 5S ribosomal RNA [K01981]
* 138253584: 5S ribosomal RNA [K01981]
* 138253585: 5S ribosomal RNA [K01981]
* 138253586: 5S ribosomal RNA [K01981]
* 138253587: 5S ribosomal RNA [K01981]
* 138253588: 5S ribosomal RNA [K01981]
* 138253589: 5S ribosomal RNA [K01981]
* 138253590: 5S ribosomal RNA [K01981]
* 138253591: 5S ribosomal RNA [K01981]
* 138253592: 5S ribosomal RNA [K01981]
* 138253593: 5S ribosomal RNA [K01981]
* 138253594: 5S ribosomal RNA [K01981]
* 138253595: 5S ribosomal RNA [K01981]
* 138253596: 5S ribosomal RNA [K01981]
* 138253597: 5S ribosomal RNA [K01981]
* 138253598: 5S ribosomal RNA [K01981]
* 138253599: 5S ribosomal RNA [K01981]
* 138253601: 5S ribosomal RNA [K01981]
* 138253602: 5S ribosomal RNA [K01981]
* 138253603: 5S ribosomal RNA [K01981]
* 138253604: 5S ribosomal RNA [K01981]
* 138253605: 5S ribosomal RNA [K01981]
* 138253606: 5S ribosomal RNA [K01981]
* 138253607: 5S ribosomal RNA [K01981]
* 138253608: 5S ribosomal RNA [K01981]
* 138253609: 5S ribosomal RNA [K01981]
* 138253610: 5S ribosomal RNA [K01981]
* 138253611: 5S ribosomal RNA [K01981]
* 138253612: 5S ribosomal RNA [K01981]
* 138253613: 5S ribosomal RNA [K01981]
* 138253614: 5S ribosomal RNA [K01981]
* 138253615: 5S ribosomal RNA [K01981]
* 138253617: 5S ribosomal RNA [K01981]
* 138253618: 5S ribosomal RNA [K01981]
* 138253619: 5S ribosomal RNA [K01981]
* 138253620: 5S ribosomal RNA [K01981]
* 138253621: 5S ribosomal RNA [K01981]
* 138253622: 5S ribosomal RNA [K01981]
* 138253623: 5S ribosomal RNA [K01981]
* 138253624: 5S ribosomal RNA [K01981]
* 138253625: 5S ribosomal RNA [K01981]
* 138253626: 5S ribosomal RNA [K01981]
* 138253627: 5S ribosomal RNA [K01981]
* 138253628: 5S ribosomal RNA [K01981]
* 138253629: 5S ribosomal RNA [K01981]
* 138253630: 5S ribosomal RNA [K01981]
* 138253631: 5S ribosomal RNA [K01981]
* 138253633: 5S ribosomal RNA [K01981]
* 138253634: 5S ribosomal RNA [K01981]
* 138253635: 5S ribosomal RNA [K01981]
* 138253636: 5S ribosomal RNA [K01981]
* 138253637: 5S ribosomal RNA [K01981]
* 138253638: 5S ribosomal RNA [K01981]
* 138253639: 5S ribosomal RNA [K01981]
* 138253640: 5S ribosomal RNA [K01981]
* 138253641: 5S ribosomal RNA [K01981]
* 138253642: 5S ribosomal RNA [K01981]
* 138253643: 5S ribosomal RNA [K01981]
* 138253644: 5S ribosomal RNA [K01981]
* 138253645: 5S ribosomal RNA [K01981]
* 138253646: 5S ribosomal RNA [K01981]
* 138253647: 5S ribosomal RNA [K01981]
* 138253648: 5S ribosomal RNA [K01981]
* 138253649: 5S ribosomal RNA [K01981]
* 138253650: 5S ribosomal RNA [K01981]
* 138253651: 5S ribosomal RNA [K01981]
* 138253652: 5S ribosomal RNA [K01981]
* 138253653: 5S ribosomal RNA [K01981]
* 138253654: 5S ribosomal RNA [K01981]
* 138253655: 5S ribosomal RNA [K01981]
* 138253656: 5S ribosomal RNA [K01981]
* 138253657: 5S ribosomal RNA [K01981]
* 138253658: 5S ribosomal RNA [K01981]
* 138253659: 5S ribosomal RNA [K01981]
* 138253660: 5S ribosomal RNA [K01981]
* 138253661: 5S ribosomal RNA [K01981]
* 138253662: 5S ribosomal RNA [K01981]
* 138253663: 5S ribosomal RNA [K01981]
* 138253664: 5S ribosomal RNA [K01981]
* 138253665: 5S ribosomal RNA [K01981]
* 138253666: 5S ribosomal RNA [K01981]
* 138253667: 5S ribosomal RNA [K01981]
* 138253668: 5S ribosomal RNA [K01981]
* 138253669: 5S ribosomal RNA [K01981]
* 138253670: 5S ribosomal RNA [K01981]
* 138253671: 5S ribosomal RNA [K01981]
* 138253672: 5S ribosomal RNA [K01981]
* 138253673: 5S ribosomal RNA [K01981]
* 138253674: 5S ribosomal RNA [K01981]
* 138253675: 5S ribosomal RNA [K01981]
* 138253676: 5S ribosomal RNA [K01981]
* 138253677: 5S ribosomal RNA [K01981]
* 138253678: 5S ribosomal RNA [K01981]
* 138253679: 5S ribosomal RNA [K01981]
* 138253680: 5S ribosomal RNA [K01981]
* 138253681: 5S ribosomal RNA [K01981]
* 138253682: 5S ribosomal RNA [K01981]
* 138253683: 5S ribosomal RNA [K01981]
* 138253684: 5S ribosomal RNA [K01981]
* 138253685: 5S ribosomal RNA [K01981]
* 138253686: 5S ribosomal RNA [K01981]
* 138253687: 5S ribosomal RNA [K01981]
* 138253688: 5S ribosomal RNA [K01981]
* 138253689: 5S ribosomal RNA [K01981]
* 138253690: 5S ribosomal RNA [K01981]
* 138253691: 5S ribosomal RNA [K01981]
* 138253692: 5S ribosomal RNA [K01981]
* 138253693: 5S ribosomal RNA [K01981]
* 138253694: 5S ribosomal RNA [K01981]
* 138253695: 5S ribosomal RNA [K01981]
* 138253696: 5S ribosomal RNA [K01981]
* 138253697: 5S ribosomal RNA [K01981]
* 138253698: 5S ribosomal RNA [K01981]
* 138253699: 5S ribosomal RNA [K01981]
* 138253700: 5S ribosomal RNA [K01981]
* 138253701: 5S ribosomal RNA [K01981]
* 138253702: 5S ribosomal RNA [K01981]
* 138253703: 5S ribosomal RNA [K01981]
* 138253704: 5S ribosomal RNA [K01981]
* 138253705: 5S ribosomal RNA [K01981]
* 138253706: 5S ribosomal RNA [K01981]
* 138253707: 5S ribosomal RNA [K01981]
* 138253709: 5S ribosomal RNA [K01981]
* 138253710: 5S ribosomal RNA [K01981]
* 138253711: 5S ribosomal RNA [K01981]
* 138253712: 5S ribosomal RNA [K01981]
* 138253713: 5S ribosomal RNA [K01981]
* 138253714: 5S ribosomal RNA [K01981]
* 138253715: 5S ribosomal RNA [K01981]
* 138253716: 5S ribosomal RNA [K01981]
* 138253717: 5S ribosomal RNA [K01981]
* 138253718: 5S ribosomal RNA [K01981]
* 138253719: 5S ribosomal RNA [K01981]
* 138253720: 5S ribosomal RNA [K01981]
* 138253721: 5S ribosomal RNA [K01981]
* 138253722: 5S ribosomal RNA [K01981]
* 138253723: 5S ribosomal RNA [K01981]
* 138253724: 5S ribosomal RNA [K01981]
* 138253725: 5S ribosomal RNA [K01981]
* 138253726: 5S ribosomal RNA [K01981]
* 138253727: 5S ribosomal RNA [K01981]
* 138253728: 5S ribosomal RNA [K01981]
* 138253729: 5S ribosomal RNA [K01981]
* 138253730: 5S ribosomal RNA [K01981]
* 138253731: 5S ribosomal RNA [K01981]
* 138253732: 5S ribosomal RNA [K01981]
* 138253733: 5S ribosomal RNA [K01981]
* 138253734: 5S ribosomal RNA [K01981]
* 138253735: 5S ribosomal RNA [K01981]
* 138253736: 5S ribosomal RNA [K01981]
* 138253737: 5S ribosomal RNA [K01981]
* 138253738: 5S ribosomal RNA [K01981]
* 138253739: 5S ribosomal RNA [K01981]
* 138253740: 5S ribosomal RNA [K01981]
* 138253741: 5S ribosomal RNA [K01981]
* 138253742: 5S ribosomal RNA [K01981]
* 138253743: 5S ribosomal RNA [K01981]
* 138253744: 5S ribosomal RNA [K01981]
* 138253745: 5S ribosomal RNA [K01981]
* 138253746: 5S ribosomal RNA [K01981]
* 138253747: 5S ribosomal RNA [K01981]
* 138253748: 5S ribosomal RNA [K01981]
* 138253749: 5S ribosomal RNA [K01981]
* 138253750: 5S ribosomal RNA [K01981]
* 138253751: 5S ribosomal RNA [K01981]
* 138253752: 5S ribosomal RNA [K01981]
* 138253753: 5S ribosomal RNA [K01981]
* 138253755: 5S ribosomal RNA [K01981]
* 138253756: 5S ribosomal RNA [K01981]
* 138253757: 5S ribosomal RNA [K01981]
* 138253758: 5S ribosomal RNA [K01981]
* 138253759: 5S ribosomal RNA [K01981]
* 138253760: 5S ribosomal RNA [K01981]
* 138253761: 5S ribosomal RNA [K01981]
* 138253762: 5S ribosomal RNA [K01981]
* 138253763: 5S ribosomal RNA [K01981]
* 138253764: 5S ribosomal RNA [K01981]
* 138253765: 5S ribosomal RNA [K01981]
* 138253766: 5S ribosomal RNA [K01981]
* 138253767: 5S ribosomal RNA [K01981]
* 138253768: 5S ribosomal RNA [K01981]
* 138253769: 5S ribosomal RNA [K01981]
* 138253770: 5S ribosomal RNA [K01981]
* 138253771: 5S ribosomal RNA [K01981]
* 138253772: 5S ribosomal RNA [K01981]
* 138253773: 5S ribosomal RNA [K01981]
* 138253774: 5S ribosomal RNA [K01981]
* 138253775: 5S ribosomal RNA [K01981]
* 138253776: 5S ribosomal RNA [K01981]
* 138253777: 5S ribosomal RNA [K01981]
* 138253778: 5S ribosomal RNA [K01981]
* 138253779: 5S ribosomal RNA [K01981]
* 138253780: 5S ribosomal RNA [K01981]
* 138253781: 5S ribosomal RNA [K01981]
* 138253782: 5S ribosomal RNA [K01981]
* 138253783: 5S ribosomal RNA [K01981]
* 138253784: 5S ribosomal RNA [K01981]
* 138253785: 5S ribosomal RNA [K01981]
* 138253786: 5S ribosomal RNA [K01981]
* 138253787: 5S ribosomal RNA [K01981]
* 138253788: 5S ribosomal RNA [K01981]
* 138253789: 5S ribosomal RNA [K01981]
* 138253790: 5S ribosomal RNA [K01981]
* 138253791: 5S ribosomal RNA [K01981]
* 138253792: 5S ribosomal RNA [K01981]
* 138253793: 5S ribosomal RNA [K01981]
* 138253794: 5S ribosomal RNA [K01981]
* 138253795: 5S ribosomal RNA [K01981]
* 138253796: 5S ribosomal RNA [K01981]
* 138253797: 5S ribosomal RNA [K01981]
* 138253798: 5S ribosomal RNA [K01981]
* 138253799: 5S ribosomal RNA [K01981]
* 138253800: 5S ribosomal RNA [K01981]
* 138253801: 5S ribosomal RNA [K01981]
* 138253802: 5S ribosomal RNA [K01981]
* 138253803: 5S ribosomal RNA [K01981]
* 138253804: 5S ribosomal RNA [K01981]
* 138253805: 5S ribosomal RNA [K01981]
* 138253806: 5S ribosomal RNA [K01981]
* 138253807: 5S ribosomal RNA [K01981]
* 138253808: 5S ribosomal RNA [K01981]
* 138253809: 5S ribosomal RNA [K01981]
* 138253810: 5S ribosomal RNA [K01981]
* 138253811: 5S ribosomal RNA [K01981]
* 138253812: 5S ribosomal RNA [K01981]
* 138253813: 5S ribosomal RNA [K01981]
* 138253814: 5S ribosomal RNA [K01981]
* 138253816: 5S ribosomal RNA [K01981]
* 138253817: 5S ribosomal RNA [K01981]
* 138253818: 5S ribosomal RNA [K01981]
* 138253819: 5S ribosomal RNA [K01981]
* 138253820: 5S ribosomal RNA [K01981]
* 138253821: 5S ribosomal RNA [K01981]
* 138253822: 5S ribosomal RNA [K01981]
* 138253823: 5S ribosomal RNA [K01981]
* 138253824: 5S ribosomal RNA [K01981]
* 138253825: 5S ribosomal RNA [K01981]
* 138253826: 5S ribosomal RNA [K01981]
* 138253827: 5S ribosomal RNA [K01981]
* 138253828: 5S ribosomal RNA [K01981]
* 138253829: 5S ribosomal RNA [K01981]
* 138253830: 5S ribosomal RNA [K01981]
* 138253831: 5S ribosomal RNA [K01981]
* 138253832: 5S ribosomal RNA [K01981]
* 138253833: 5S ribosomal RNA [K01981]
* 138253834: 5S ribosomal RNA [K01981]
* 138253835: 5S ribosomal RNA [K01981]
* 138253836: 5S ribosomal RNA [K01981]
* 138253837: 5S ribosomal RNA [K01981]
* 138253838: 5S ribosomal RNA [K01981]
* 138253839: 5S ribosomal RNA [K01981]
* 138253840: 5S ribosomal RNA [K01981]
* 138253841: 5S ribosomal RNA [K01981]
* 138253842: 5S ribosomal RNA [K01981]
* 138253843: 5S ribosomal RNA [K01981]
* 138253844: 5S ribosomal RNA [K01981]
* 138253845: 5S ribosomal RNA [K01981]
* 138253847: 5S ribosomal RNA [K01981]
* 138253848: 5S ribosomal RNA [K01981]
* 138253849: 5S ribosomal RNA [K01981]
* 138253850: 5S ribosomal RNA [K01981]
* 138253851: 5S ribosomal RNA [K01981]
* 138253852: 5S ribosomal RNA [K01981]
* 138253853: 5S ribosomal RNA [K01981]
* 138253854: 5S ribosomal RNA [K01981]
* 138253855: 5S ribosomal RNA [K01981]
* 138253856: 5S ribosomal RNA [K01981]
* 138253857: 5S ribosomal RNA [K01981]
* 138253858: 5S ribosomal RNA [K01981]
* 138253859: 5S ribosomal RNA [K01981]
* 138253860: 5S ribosomal RNA [K01981]
* 138253861: 5S ribosomal RNA [K01981]
* 138253862: 5S ribosomal RNA [K01981]
* 138253863: 5S ribosomal RNA [K01981]
* 138253864: 5S ribosomal RNA [K01981]
* 138253865: 5S ribosomal RNA [K01981]
* 138253866: 5S ribosomal RNA [K01981]
* 138253867: 5S ribosomal RNA [K01981]
* 138253868: 5S ribosomal RNA [K01981]
* 138253869: 5S ribosomal RNA [K01981]
* 138253870: 5S ribosomal RNA [K01981]
* 138253871: 5S ribosomal RNA [K01981]
* 138253872: 5S ribosomal RNA [K01981]
* 138253873: 5S ribosomal RNA [K01981]
* 138253874: 5S ribosomal RNA [K01981]
* 138253875: 5S ribosomal RNA [K01981]
* 138253876: 5S ribosomal RNA [K01981]
* 138253877: 5S ribosomal RNA [K01981]
* 138253878: 5S ribosomal RNA [K01981]
* 138253879: 5S ribosomal RNA [K01981]
* 138253880: 5S ribosomal RNA [K01981]
* 138253881: 5S ribosomal RNA [K01981]
* 138253882: 5S ribosomal RNA [K01981]
* 138253883: 5S ribosomal RNA [K01981]
* 138253884: 5S ribosomal RNA [K01981]
* 138253885: 5S ribosomal RNA [K01981]
* 138253886: 5S ribosomal RNA [K01981]
* 138253887: 5S ribosomal RNA [K01981]
* 138253888: 5S ribosomal RNA [K01981]
* 138253889: 5S ribosomal RNA [K01981]
* 138253890: 5S ribosomal RNA [K01981]
* 138253891: 5S ribosomal RNA [K01981]
* 138253892: 5S ribosomal RNA [K01981]
* 138253893: 5S ribosomal RNA [K01981]
* 138253894: 5S ribosomal RNA [K01981]
* 138253895: 5S ribosomal RNA [K01981]
* 138253896: 5S ribosomal RNA [K01981]
* 138253897: 5S ribosomal RNA [K01981]
* 138253898: 5S ribosomal RNA [K01981]
* 138253899: 5S ribosomal RNA [K01981]
* 138253900: 5S ribosomal RNA [K01981]
* 138253901: 5S ribosomal RNA [K01981]
* 138253902: 5S ribosomal RNA [K01981]
* 138253903: 5S ribosomal RNA [K01981]
* 138253904: 5S ribosomal RNA [K01981]
* 138253905: 5S ribosomal RNA [K01981]
* 138253906: 5S ribosomal RNA [K01981]
* 138253907: 5S ribosomal RNA [K01981]
* 138253908: 5S ribosomal RNA [K01981]
* 138253909: 5S ribosomal RNA [K01981]
* 138253910: 5S ribosomal RNA [K01981]
* 138253911: 5S ribosomal RNA [K01981]
* 138253912: 5S ribosomal RNA [K01981]
* 138253913: 5S ribosomal RNA [K01981]
* 138253914: 5S ribosomal RNA [K01981]
* 138253915: 5S ribosomal RNA [K01981]
* 138253916: 5S ribosomal RNA [K01981]
* 138253917: 5S ribosomal RNA [K01981]
* 138253918: 5S ribosomal RNA [K01981]
* 138253919: 5S ribosomal RNA [K01981]
* 138253920: 5S ribosomal RNA [K01981]
* 138253921: 5S ribosomal RNA [K01981]
* 138253922: 5S ribosomal RNA [K01981]
* 138253923: 5S ribosomal RNA [K01981]
* 138253924: 5S ribosomal RNA [K01981]
* 138253925: 5S ribosomal RNA [K01981]
* 138253926: 5S ribosomal RNA [K01981]
* 138253927: 5S ribosomal RNA [K01981]
* 138253928: 5S ribosomal RNA [K01981]
* 138253929: 5S ribosomal RNA [K01981]
* 138253930: 5S ribosomal RNA [K01981]
* 138253931: 5S ribosomal RNA [K01981]
* 138253932: 5S ribosomal RNA [K01981]
* 138253933: 5S ribosomal RNA [K01981]
* 138253934: 5S ribosomal RNA [K01981]
* 138253935: 5S ribosomal RNA [K01981]
* 138253936: 5S ribosomal RNA [K01981]
* 138253937: 5S ribosomal RNA [K01981]
* 138253938: 5S ribosomal RNA [K01981]
* 138253939: 5S ribosomal RNA [K01981]
* 138253940: 5S ribosomal RNA [K01981]
* 138253941: 5S ribosomal RNA [K01981]
* 138253942: 5S ribosomal RNA [K01981]
* 138253943: 5S ribosomal RNA [K01981]
* 138253944: 5S ribosomal RNA [K01981]
* 138253945: 5S ribosomal RNA [K01981]
* 138253946: 5S ribosomal RNA [K01981]
* 138253947: 5S ribosomal RNA [K01981]
* 138253948: 5S ribosomal RNA [K01981]
* 138253949: 5S ribosomal RNA [K01981]
* 138253950: 5S ribosomal RNA [K01981]
* 138253951: 5S ribosomal RNA [K01981]
* 138253952: 5S ribosomal RNA [K01981]
* 138253953: 5S ribosomal RNA [K01981]
* 138253954: 5S ribosomal RNA [K01981]
* 138253955: 5S ribosomal RNA [K01981]
* 138253956: 5S ribosomal RNA [K01981]
* 138253957: 5S ribosomal RNA [K01981]
* 138253958: 5S ribosomal RNA [K01981]
* 138253959: 5S ribosomal RNA [K01981]
* 138253960: 5S ribosomal RNA [K01981]
* 138253961: 5S ribosomal RNA [K01981]
* 138253963: 5S ribosomal RNA [K01981]
* 138253964: 5S ribosomal RNA [K01981]
* 138253965: 5S ribosomal RNA [K01981]
* 138253966: 5S ribosomal RNA [K01981]
* 138253967: 5S ribosomal RNA [K01981]
* 138253968: 5S ribosomal RNA [K01981]
* 138253969: 5S ribosomal RNA [K01981]
* 138253970: 5S ribosomal RNA [K01981]
* 138253971: 5S ribosomal RNA [K01981]
* 138253972: 5S ribosomal RNA [K01981]
* 138253973: 5S ribosomal RNA [K01981]
* 138253974: 5S ribosomal RNA [K01981]
* 138253975: 5S ribosomal RNA [K01981]
* 138253976: 5S ribosomal RNA [K01981]
* 138253977: 5S ribosomal RNA [K01981]
* 138253978: 5S ribosomal RNA [K01981]
* 138253979: 5S ribosomal RNA [K01981]
* 138253980: 5S ribosomal RNA [K01981]
* 138253981: 5S ribosomal RNA [K01981]
* 138253982: 5S ribosomal RNA [K01981]
* 138253984: 5S ribosomal RNA [K01981]
* 138253985: 5S ribosomal RNA [K01981]
* 138253986: 5S ribosomal RNA [K01981]
* 138253987: 5S ribosomal RNA [K01981]
* 138253988: 5S ribosomal RNA [K01981]
* 138253989: 5S ribosomal RNA [K01981]
* 138253990: 5S ribosomal RNA [K01981]
* 138253991: 5S ribosomal RNA [K01981]
* 138253992: 5S ribosomal RNA [K01981]
* 138253993: 5S ribosomal RNA [K01981]
* 138253994: 5S ribosomal RNA [K01981]
* 138253995: 5S ribosomal RNA [K01981]
* 138253996: 5S ribosomal RNA [K01981]
* 138253997: 5S ribosomal RNA [K01981]
* 138253998: 5S ribosomal RNA [K01981]
* 138254000: 5S ribosomal RNA [K01981]
* 138254001: 5S ribosomal RNA [K01981]
* 138254002: 5S ribosomal RNA [K01981]
* 138254003: 5S ribosomal RNA [K01981]
* 138254004: 5S ribosomal RNA [K01981]
* 138254005: 5S ribosomal RNA [K01981]
* 138254006: 5S ribosomal RNA [K01981]
* 138254007: 5S ribosomal RNA [K01981]
* 138254008: 5S ribosomal RNA [K01981]
* 138254009: 5S ribosomal RNA [K01981]
* 138254010: 5S ribosomal RNA [K01981]
* 138254011: 5S ribosomal RNA [K01981]
* 138254012: 5S ribosomal RNA [K01981]
* 138254013: 5S ribosomal RNA [K01981]
* 138254014: 5S ribosomal RNA [K01981]
* 138254015: 5S ribosomal RNA [K01981]
* 138254016: 5S ribosomal RNA [K01981]
* 138254017: 5S ribosomal RNA [K01981]
* 138254018: 5S ribosomal RNA [K01981]
* 138254019: 5S ribosomal RNA [K01981]
* 138254020: 5S ribosomal RNA [K01981]
* 138254021: 5S ribosomal RNA [K01981]
* 138254022: 5S ribosomal RNA [K01981]
* 138254023: 5S ribosomal RNA [K01981]
* 138254024: 5S ribosomal RNA [K01981]
* 138254025: 5S ribosomal RNA [K01981]
* 138254026: 5S ribosomal RNA [K01981]
* 138254027: 5S ribosomal RNA [K01981]
* 138254028: 5S ribosomal RNA [K01981]
* 138254029: 5S ribosomal RNA [K01981]
* 138254030: 5S ribosomal RNA [K01981]
* 138254031: 5S ribosomal RNA [K01981]
* 138254032: 5S ribosomal RNA [K01981]
* 138254033: 5S ribosomal RNA [K01981]
* 138254034: 5S ribosomal RNA [K01981]
* 138254035: 5S ribosomal RNA [K01981]
* 138254036: 5S ribosomal RNA [K01981]
* 138254037: 5S ribosomal RNA [K01981]
* 138254038: 5S ribosomal RNA [K01981]
* 138254039: 5S ribosomal RNA [K01981]
* 138254040: 5S ribosomal RNA [K01981]
* 138254041: 5S ribosomal RNA [K01981]
* 138254042: 5S ribosomal RNA [K01981]
* 138254043: 5S ribosomal RNA [K01981]
* 138254044: 5S ribosomal RNA [K01981]
* 138254045: 5S ribosomal RNA [K01981]
* 138254046: 5S ribosomal RNA [K01981]
